Organism: Manihot esculenta
Source: MapMan bin assignment (MapMan store resource 540)

Genes assigned to this bin (5):
- manes.s092500
- LOC110627809 (chloroplast envelope quinone oxidoreductase homolog)
- manes.12g049800
- LOC110628245 (chloroplast envelope quinone oxidoreductase homolog)
- manes.s092400

MapMan bin: Redox homeostasis > reactive carbonyl scavenging > oxylipin carbonyl degradation > plastidial oxoene reductase (ceQORH)
Identifier: 10.7.1.1
Parent bin: Redox homeostasis > reactive carbonyl scavenging > oxylipin carbonyl degradation
